NAD(+) biosynthesis in Bordetella genomosp. 11

Class: Cofactor biosynthesis. Proteins placed by automatic annotation (unreviewed entries).

Sub-pathway: iminoaspartate from L-aspartate (dehydrogenase route)
Step 1 of 1: aspartate dehydrogenase (EC 1.4.1.21). Genes: nadX (CAL28_16795, A0A261UP48)
  L-aspartate + NADP(+) + H2O = oxaloacetate + NH4(+) + NADPH + H(+) [RHEA:11784]
  L-aspartate + NAD(+) + H2O = oxaloacetate + NH4(+) + NADH + H(+) [RHEA:11788]
Step 1 of 1: aspartate dehydrogenase (EC 1.4.1.21). Genes: nadX (CAL28_21355, A0A261UJK4), nadX (CAL28_26570, A0A261ULE5)
  L-aspartate + NAD(+) + H2O = oxaloacetate + NH4(+) + NADH + H(+) [RHEA:11788]
  L-aspartate + NADP(+) + H2O = oxaloacetate + NH4(+) + NADPH + H(+) [RHEA:11784]

Sub-pathway: nicotinate D-ribonucleotide from nicotinate
Step 1 of 1: nicotinate phosphoribosyltransferase (EC 6.3.4.21). Genes: pncB (CAL28_08975, A0A261UDG4)
  5-phospho-alpha-D-ribose 1-diphosphate + nicotinate + ATP + H2O = nicotinate beta-D-ribonucleotide + ADP + phosphate + diphosphate [RHEA:36163]

Sub-pathway: nicotinate D-ribonucleotide from quinolinate
Step 1 of 1: nicotinate-nucleotide diphosphorylase (carboxylating) (EC 2.4.2.19). Genes: CAL28_24805 (A0A261UL75)
  nicotinate beta-D-ribonucleotide + CO2 + diphosphate = quinolinate + 5-phospho-alpha-D-ribose 1-diphosphate + 2 H(+) [RHEA:12733]

Sub-pathway: deamido-NAD(+) from nicotinate D-ribonucleotide
Step 1 of 1: nicotinate-nucleotide adenylyltransferase (EC 2.7.7.18). Genes: nadD (CAL28_18780, A0A261UIC4)
  nicotinate beta-D-ribonucleotide + ATP + H(+) = deamido-NAD(+) + diphosphate [RHEA:22860]

Sub-pathway: NAD(+) from deamido-NAD(+) (L-Gln route)
Step 1 of 1: NAD(+) synthase (glutamine-hydrolyzing) (EC 6.3.5.1). Genes: nadE (CAL28_16995, A0A261UGK2)
  deamido-NAD(+) + L-glutamine + ATP + H2O = L-glutamate + AMP + diphosphate + NAD(+) + H(+) [RHEA:24384]
